DUMP biosynthesis in Dyella dinghuensis

Class: Pyrimidine metabolism. Proteins placed by automatic annotation (unreviewed entries).

Sub-pathway: dUMP from dCTP (dUTP route)
Step 1 of 2: dCTP deaminase (EC 3.5.4.13). Genes: dcd (EKH79_01885, A0A3S0RVN2)
  dCTP + H2O + H(+) = dUTP + NH4(+) [RHEA:22680]
Step 2 of 2: dUTP diphosphatase (EC 3.6.1.23). Genes: dut (EKH79_14225, A0A432LQ04)
  dUTP + H2O = dUMP + diphosphate + H(+) [RHEA:10248]
